Ether lipid biosynthesis in Seriola lalandi dorsalis

Class: Glycerolipid metabolism. Proteins placed by automatic annotation (unreviewed entries).

Member: alkylglycerone-phosphate synthase (EC 2.5.1.26). Genes: ENSSLDG00000019037.1 (A0A3B4Y8Y8)
  a long chain fatty alcohol + a 1-acylglycerone 3-phosphate = a 1-O-alkylglycerone 3-phosphate + a long-chain fatty acid + H(+) [RHEA:36171]
  1-hexadecanoylglycerone 3-phosphate + a long-chain fatty acid = a 1-acylglycerone 3-phosphate + hexadecanoate [RHEA:40727]
  1-hexadecanoylglycerone 3-phosphate + hexadecan-1-ol = 1-O-hexadecylglycerone 3-phosphate + hexadecanoate + H(+) [RHEA:40659]
